Methionine Metabolism in Altererythrobacter xiamenensis CGMCC 1 12494
Subsystem of EMBL GEMs Altererythrobacter xiamenensis CGMCC 1 12494, a genome-scale metabolic model of Altererythrobacter xiamenensis CGMCC 1 12494. It holds 16 reactions and 12 genes.
The model file names no subsystems; reactions are grouped by the subsystem or pathway that their identifiers have in BiGG, VMH, KEGG or MetaCyc, so a group may be only a fragment of its pathway.

1. Cystathionine b-lyase (CYSTL), EC 4.4.1.8
   L-Cystathionine + H2O => L-Homocysteine + Ammonium + Pyruvate  (cytosol)
   Genes: WP_086436494.1

2. Adenosylhomocysteinase (AHCi), EC 3.3.1.1
   S-Adenosyl-L-homocysteine + H2O <=> Adenosine + L-Homocysteine  (cytosol)
   Genes: WP_086438366.1

3. Homocysteine S-methyltransferase (HCYSMT), EC 2.1.1.10
   S-Adenosyl-L-methionine + L-Homocysteine => S-Adenosyl-L-homocysteine + H+ + L-Methionine  (cytosol)
   Genes: WP_086437023.1

4. Cytosine 5 methyltransferase (CYTOM), EC 2.1.1.37
   S-Adenosyl-L-methionine + Cytosine <=> S-Adenosyl-L-homocysteine + H+ + 5-Methylcytosine  (cytosol)

5. Methionine adenosyltransferase (METAT), EC 2.5.1.6
   ATP + H2O + L-Methionine => S-Adenosyl-L-methionine + Phosphate + Diphosphate  (cytosol)
   Genes: WP_086437427.1

6. Methionine g lyase (METGL), EC 4.4.1.11
   H2O + L-Methionine => 2-Oxobutanoate + Ammonium + Methanethiol  (cytosol)
   Genes: WP_086437866.1

7. Methionine oxidation (spontaneous) (METOX1s)
   Hydrogen peroxide + L-Methionine => H2O + L-Methionine Sulfoxide  (cytosol)
   Genes: none (spontaneous)

8. L-methionine-S-oxide reductase (METSOXR1), EC 1.8.4.14
   L-Methionine Sulfoxide + Reduced thioredoxin => H2O + L-Methionine + Oxidized thioredoxin  (cytosol)
   Genes: WP_086436830.1 or WP_086437018.1 or (WP_086437018.1 and WP_086438371.1)

9. Methionine oxidation 2 (spontaneous) (METOX2s)
   Hydrogen peroxide + L-Methionine => H2O + L-methionine-R-sulfoxide  (cytosol)
   Genes: none (spontaneous)

10. L-methionine-R-sulfoxide reductase (METSOXR2), EC 1.8.4.14
   L-methionine-R-sulfoxide + Reduced thioredoxin => H2O + L-Methionine + Oxidized thioredoxin  (cytosol)
   Genes: WP_086436830.1

11. Methionine synthase (METS), EC 2.1.1.13
   5-Methyltetrahydrofolate + L-Homocysteine => H+ + L-Methionine + 5,6,7,8-Tetrahydrofolate  (cytosol)
   Genes: WP_086437727.1

12. METS (METS_1), EC 2.1.1.13
   5-Methyltetrahydrofolate + L-Homocysteine => L-Methionine + 5,6,7,8-Tetrahydrofolate  (cytosol)
   Genes: WP_086437727.1

13. Homoserine O trans acetylase (HSERTA), EC 2.3.1.31
   Acetyl-CoA + L-Homoserine <=> Coenzyme A + O Acetyl L homoserine  (cytosol)
   Genes: WP_086436834.1 or WP_086438346.1 or (WP_086436834.1 and WP_086437021.1)

14. O acetylhomoserine  thiol  lyase (AHSERL2), EC 2.5.1.49
   Hydrogen sulfide + O Acetyl L homoserine => Acetate + H+ + L-Homocysteine  (cytosol)
   Genes: WP_086438346.1

15. Homoserine O-succinyltransferase (HSST), EC 2.3.1.46
   L-Homoserine + Succinyl-CoA => Coenzyme A + O-Succinyl-L-homoserine  (cytosol)

16. O-succinylhomoserine lyase (H2S) (SHSL2r), EC 2.5.1.48
   Hydrogen sulfide + O-Succinyl-L-homoserine => H+ + L-Homocysteine + Succinate  (cytosol)
   Genes: WP_086438346.1